AGORA2 Alistipes onderdonkii ERR1203947: Lysine metabolism
Organism: Alistipes onderdonkii ERR1203947
5 reactions and 4 genes.

1. diaminopimelate epimerase, EC 5.1.1.7
   LL-2,6-Diaminoheptanedioate ⇌ meso-2,6-Diaminoheptanedioate  (cytosol)
   Genes: ERR1203947.contigs.RAST.CDS.263

2. diaminopimelate decarboxylase, EC 4.1.1.20
   meso-2,6-Diaminoheptanedioate + H+ → CO2 + L-lysine  (cytosol)
   Genes: ERR1203947.contigs.RAST.CDS.2677

3. Lysine 2,3-aminomutase (EC 5.4.3.2)
   L-lysine ⇌ (3S)-3,6-Diaminohexanoate  (cytosol)
   Genes: ERR1203947.contigs.RAST.CDS.1889

4. L-2-Amino-6-oxopimelate conversion to 2,3,4,5-Tetrahydrodipicolinate (spontaneous)
   L-2-Amino-6-oxopimelate → H2O + H+ + 2,3,4,5-Tetrahydrodipicolinate  (cytosol)

5. tetrahydrodipicolinate succinylase, EC 2.3.1.117
   H2O + Succinyl-CoA + 2,3,4,5-Tetrahydrodipicolinate → CoA + N-Succinyl-2-L-amino-6-oxoheptanedioate  (cytosol)
   Genes: ERR1203947.contigs.RAST.CDS.1928

Genes: ERR1203947.contigs.RAST.CDS.2677, ERR1203947.contigs.RAST.CDS.263, ERR1203947.contigs.RAST.CDS.1889, ERR1203947.contigs.RAST.CDS.1928